A KEGG organism pathway
Organism: Aureococcus anophagefferens (Eukaryotes > Protists > Stramenopiles > Pelagophytes)
The steps and any description are KEGG's general ones. This genome's genes are matched to them by orthology.

[Genes]
  AURANDRAFT_28851: hypothetical protein [K01934; EC 6.3.3.2]
  AURANDRAFT_103: hypothetical protein [K05665; EC 7.6.2.3]
  AURANDRAFT_62908: hypothetical protein [K05665; EC 7.6.2.3]
  AURANDRAFT_71117: hypothetical protein [K05665; EC 7.6.2.3]
  AURANDRAFT_119: hypothetical protein [K05666]
  ABC16 (AURANDRAFT_26930): hypothetical protein [K05681]
  ABC18 (AURANDRAFT_34942): hypothetical protein [K05681]
  ABC39 (AURANDRAFT_63806): hypothetical protein [K05681]
  AURANDRAFT_64210: hypothetical protein [K05681]
  ABC42 (AURANDRAFT_66849): hypothetical protein [K05681]
  AURANDRAFT_7393: hypothetical protein [K00287; EC 1.5.1.3]
  AURANDRAFT_20758: hypothetical protein [K00600; EC 2.1.2.1]
  GLYM1 (AURANDRAFT_53011): hypothetical protein [K00600; EC 2.1.2.1]
  GLYM2 (AURANDRAFT_53612): hypothetical protein [K00600; EC 2.1.2.1]
  AURANDRAFT_27265: hypothetical protein [K05673]
  AURANDRAFT_70985: hypothetical protein [K05673]
  AURANDRAFT_71397: hypothetical protein

Name of this pathway: Folate transport and metabolism - Aureococcus anophagefferens
KEGG pathway aaf04981
Class: Organismal Systems > Digestive system
